# Fatty acid degradation - Streptococcus rubneri
KEGG pathway srun00071
Organism: Streptococcus rubneri (Prokaryotes > Bacteria > Bacilli > Streptococcus)
Projected from a reference pathway through KEGG orthologs, so not all of it need apply to this organism.
Only part of this genome's gene assignments is listed here.
Class: Metabolism > Lipid metabolism

## Reactions
Primary alcohol <=> Aldehyde. Primary alcohol + NAD+ <=> Aldehyde + NADH + H+ (R00623, EC 1.1.1.1). Catalysed by acetaldehyde dehydrogenase / alcohol dehydrogenase: adhE (LPB404_01190); alcohol dehydrogenase, propanol-preferring: adhP (LPB404_02905).
